Organism: Erigeron canadensis
Source: MapMan bin assignment (PLAZA 5.0)

Genes assigned to this bin (1):
- ECA246G3742

MapMan bin: Amino acid metabolism > biosynthesis > glutamate family > histidine > imidazoleglycerol-phosphate synthase
Identifier: 4.1.1.2.5
Parent bin: Amino acid metabolism > biosynthesis > glutamate family > histidine
